Dimethylallyl diphosphate biosynthesis in Paenibacillus ginsengarvi

Class: Isoprenoid biosynthesis. Proteins placed by automatic annotation (unreviewed entries).

Sub-pathway: dimethylallyl diphosphate from (2E)-4-hydroxy-3-methylbutenyl diphosphate
Step 1 of 1: 4-hydroxy-3-methylbut-2-enyl diphosphate reductase (EC 1.17.7.4). Genes: ispH (D7M11_27580, A0A3B0BNM4)
  dimethylallyl diphosphate + 2 oxidized [2Fe-2S]-[ferredoxin] + H2O = (2E)-4-hydroxy-3-methylbut-2-enyl diphosphate + 2 reduced [2Fe-2S]-[ferredoxin] + 2 H(+) [RHEA:24825]
  isopentenyl diphosphate + 2 oxidized [2Fe-2S]-[ferredoxin] + H2O = (2E)-4-hydroxy-3-methylbut-2-enyl diphosphate + 2 reduced [2Fe-2S]-[ferredoxin] + 2 H(+) [RHEA:24488]
